Carbon fixation pathways in prokaryotes - Chryseobacterium taklimakanense
KEGG pathway ctak00720
Organism: Chryseobacterium taklimakanense (Prokaryotes > Bacteria > Bacteroidota > Chryseobacterium)
Derived from the reference map by orthology, which does not show that the pathway is active here.
Class: Metabolism > Energy metabolism

Carbon fixation is an important pathway for autotrophs living in various environments. Plants and cyanobacteria fix CO2 as organic compounds using solar energy mainly by the reductive pentose phosphate cycle (also called Calvin cycle, Calvin-Benson cycle, or Calvin-Benson-Bassham cycle). There are, at least, five additional carbon fixation pathways known to exist in autotrophic bacteria and archaea, which differ in reducing compounds, energy source, and oxygen sensitivity of enzymes. (i) The reductive citric acid cycle (Arnon-Buchanan cycle) is found in microaerophiles and anaerobes, such as green sulfur bacteria. In one complete turn of this cycle, four molecules of CO2 are fixed by the enzymes that are sensitive to oxygen, resulting in the production of one molecule of oxaloacetate, which is itself an intermediate of the cycle. (ii) The reductive acetyl-CoA pathway (Wood-Ljungdahl pathway) is found in strictly anaerobic bacteria and archaea (Proteobacteria, Planctomycetes, Spirochaetes, and Euryarchaeota), some of which are methane-forming. A bifunctional enzyme, carbon monoxide dehydrogenase/acetyl-CoA synthase, catalyzes the reactions from CO2 to CO and from CO2 to a methyl group, and then to generate acetyl-CoA. (iii) The 3-hydroxypropionate bicycle is found in some green non-sulphur bacteria of the family Chloroflexaceae. In one complete turn of this bicycle, three molecules of bicarbonate are converted into one molecule of pyruvate. In addition, this bicycle provides the secondary benefit of useful intermediates for biosynthesis: acetyl-CoA, glyoxylate, and succinyl-CoA. (iv) The hydroxypropionate-hydroxybutyrate cycle is found in aerobic Crenarchaeota, Acidianus, Metallosphaera, and Sulfolobales. Some of the intermediates and the carboxylation reactions are the same as in the 3-hydroxypropionate bicycle. One complete turn of this cycle generates two molecules of acetyl-CoA, one of which is reutilized in the the cycle and the other is removed for cell material biosynthesis. (v) The dicarboxylate-hydroxybutyrate cycle was named after its intermediates: succinate (a kind of dicarboxylate) and hydroxybutyrate. This cycle has been found only in Ignicoccus hospitals, a strictly anaerobic hyperthermophilic archaea. Recent genome study suggests that this cycle may exist in Desulfurococcales (to which Ignicoccus belongs) and Thermoproteales (a taxon close to the origin of archaea). The first half of the cycle, from acetyl-CoA to succinate-CoA, corresponds to the reductive citric acid cycle and the latter half of the cycle, from succinate-CoA to two molecules of acetyl-CoA, corresponds to the hydroxypropionate-hydroxybutyrate cycle.

Reductive citrate cycle (Arnon-Buchanan cycle) (module M00173, partly present)
(1) Acetyl-CoA => Pyruvate. Reaction R01196 or R10866. No gene is listed for this step.
(2) Pyruvate => Phosphoenolpyruvate. Reaction R00199 or R00206. No gene is listed for this step.
(3) Phosphoenolpyruvate => Oxaloacetate. Orthophosphate + Oxaloacetate <=> H2O + Phosphoenolpyruvate + CO2 (R00345, EC 4.1.1.31). Catalysed by phosphoenolpyruvate carboxylase: ppc (4412677_00061).
(4) Oxaloacetate => (S)-Malate. (S)-Malate + NAD+ <=> Oxaloacetate + NADH + H+ (R00342, EC 1.1.1.37). Catalysed by malate dehydrogenase: mdh (4412677_01014).
(5) (S)-Malate <=> Fumarate. (S)-Malate <=> Fumarate + H2O (R01082, EC 4.2.1.2). Catalysed by fumarate hydratase, class I: fumB (4412677_01455); fumarate hydratase, class II: fumC (4412677_01456).
(6) Fumarate <=> Succinate. Quinone + Succinate <=> Hydroquinone + Fumarate (R02164, EC 1.3.5.1). Catalysed by succinate dehydrogenase flavoprotein subunit: frdA (4412677_01270); succinate dehydrogenase iron-sulfur subunit: frdB (4412677_01268); succinate dehydrogenase cytochrome b subunit: 4412677_01271.
(7) Succinate => Succinyl-CoA. ATP + Succinate + CoA <=> ADP + Orthophosphate + Succinyl-CoA (R00405, EC 6.2.1.5). Catalysed by succinyl-CoA synthetase alpha subunit: sucD (4412677_01056); succinyl-CoA synthetase beta subunit: sucC (4412677_02325).
(8) Succinyl-CoA => 2-Oxoglutarate. Reaction R01197. No gene is listed for this step.
(9) 2-Oxoglutarate => Isocitrate. Isocitrate + NADP+ <=> 2-Oxoglutarate + CO2 + NADPH + H+ (R00267, EC 1.1.1.42). Catalysed by isocitrate dehydrogenase: icd (4412677_00751).
(10) Isocitrate => cis-Aconitate. Isocitrate <=> cis-Aconitate + H2O (R01900, EC 4.2.1.3). Catalysed by aconitate hydratase A / 2-methylisocitrate dehydratase: acn (4412677_01406).
(11) cis-Aconitate => Citrate. Citrate <=> cis-Aconitate + H2O (R01325, EC 4.2.1.3). Catalysed by aconitate hydratase A / 2-methylisocitrate dehydratase: acn.
(12) Citrate => (3S)-Citryl-CoA. Reaction R01322. No gene is listed for this step.
(13) (3S)-Citryl-CoA => Oxaloacetate + Acetyl-CoA. Reaction R00354. No gene is listed for this step.

Further reactions
* Acetyl-CoA => Malonyl-CoA. ATP + Acetyl-CoA + HCO3- <=> ADP + Orthophosphate + Malonyl-CoA (R00742, EC 6.4.1.2). Catalysed by acetyl-CoA carboxylase, biotin carboxylase subunit: accC (4412677_01314); acetyl-CoA carboxylase carboxyl transferase subunit alpha: accA (4412677_01320); acetyl-CoA carboxylase carboxyl transferase subunit beta: accD (4412677_01536); acetyl-CoA carboxylase biotin carboxyl carrier protein: accB (4412677_01313).
* (S)-Methylmalonyl-CoA => (R)-Methylmalonyl-CoA. (R)-Methylmalonyl-CoA <=> (S)-Methylmalonyl-CoA (R02765, EC 5.1.99.1). Catalysed by methylmalonyl-CoA/ethylmalonyl-CoA epimerase: 4412677_02358.
* (R)-Methylmalonyl-CoA <=> Succinyl-CoA (R00833, EC 5.4.99.2). Catalysed by methylmalonyl-CoA mutase: mutA (4412677_00314), mutB (4412677_01450).
* Acetoacetyl-CoA => Acetyl-CoA. 2 Acetyl-CoA <=> CoA + Acetoacetyl-CoA (R00238, EC 2.3.1.9). Catalysed by acetyl-CoA C-acetyltransferase: thlA (4412677_00685).
* Formate + Tetrahydrofolate => 10-Formyltetrahydrofolate. Tetrahydrofolate + Formate + ATP <=> ADP + Orthophosphate + 10-Formyltetrahydrofolate (R00943, EC 6.3.4.3). Catalysed by formate--tetrahydrofolate ligase: fhs (4412677_02501).
* 10-Formyltetrahydrofolate => 5,10-Methenyltetrahydrofolate. 5,10-Methenyltetrahydrofolate + H2O <=> 10-Formyltetrahydrofolate + H+ (R01655, EC 3.5.4.9). Catalysed by methylenetetrahydrofolate dehydrogenase (NADP+) / methenyltetrahydrofolate cyclohydrolase: folD (4412677_01436).
* 5,10-Methenyltetrahydrofolate => 5,10-Methylenetetrahydrofolate. 5,10-Methylenetetrahydrofolate + NADP+ <=> 5,10-Methenyltetrahydrofolate + NADPH (R01220, EC 1.5.1.5). Catalysed by methylenetetrahydrofolate dehydrogenase (NADP+) / methenyltetrahydrofolate cyclohydrolase: folD.
* 5,10-Methylenetetrahydrofolate => 5-Methyltetrahydrofolate. 5-Methyltetrahydrofolate + NAD+ <=> 5,10-Methylenetetrahydrofolate + NADH + H+ (R07168, EC 1.5.1.54). Catalysed by methylenetetrahydrofolate reductase (NADH): metF (4412677_01963).
* Acetate => Acetyl-CoA. ATP + Acetate + CoA <=> AMP + Diphosphate + Acetyl-CoA (R00235, EC 6.2.1.1). Catalysed by acetyl-CoA synthetase: acsA (4412677_00672).
